# Caffeine metabolism - Phocoena sinus (vaquita)
KEGG pathway psiu00232
Organism: Phocoena sinus (vaquita) (Eukaryotes > Animals > Mammals > Artiodactyla)
Genes are placed on KEGG's reference pathway by orthology. The organism may not use every step.
Class: Metabolism > Biosynthesis of other secondary metabolites

Reactions
- Caffeine => 1,7-Dimethylxanthine. Caffeine + NADPH + Oxygen + H+ <=> 1,7-Dimethylxanthine + NADP+ + Formaldehyde + H2O (R07939, EC 1.14.14.1). Catalysed by cytochrome P450 family 1 subfamily A2: 116749085.
- 1-Methylxanthine => 1-Methyluric acid. 1-Methylxanthine + H2O + Oxygen <=> 1-Methyluric acid + Hydrogen peroxide (R07942, EC 1.17.3.2). Catalysed by xanthine dehydrogenase/oxidase: XDH (116763997).
- 1,3,7-Trimethyluric acid => 3,6,8-Trimethylallantoin. 1,3,7-Trimethyluric acid + Oxygen + 2 H2O <=> 3,6,8-Trimethylallantoin + CO2 + Hydrogen peroxide (R07981, EC 1.7.3.3). Catalysed by urate oxidase: 116759011.
- 1,7-Dimethylxanthine <=> 5-Acetylamino-6-formylamino-3-methyluracil (R07940, EC 2.3.1.5). Catalysed by arylamine N-acetyltransferase: 116746861.
- 1,7-Dimethylxanthine <=> 1-Methylxanthine (R07943, EC 1.14.14.1). Catalysed by cytochrome P450 family 1 subfamily A2: 116749085.
- 1,7-Dimethylxanthine <=> 1,7-Dimethyluric acid (R07945, EC 1.14.14.1). Catalysed by cytochrome P450 family 1 subfamily A2: 116749085.
- 1,7-Dimethylxanthine => 1,7-Dimethyluric acid. 1,7-Dimethylxanthine + Oxygen + H2O <=> 1,7-Dimethyluric acid + Hydrogen peroxide (R07977, EC 1.17.3.2). Catalysed by xanthine dehydrogenase/oxidase: XDH.
- Theobromine => 3,7-Dimethyluric acid. Theobromine + H2O + Oxygen <=> 3,7-Dimethyluric acid + Hydrogen peroxide (R07978, EC 1.17.3.2). Catalysed by xanthine dehydrogenase/oxidase: XDH.
- 7-Methylxanthine => 7-Methyluric acid. 7-Methylxanthine + Oxygen + H2O <=> 7-Methyluric acid + Hydrogen peroxide (R07979, EC 1.17.3.2). Catalysed by xanthine dehydrogenase/oxidase: XDH.
